CoA synthesis in Pediococcus acidilactici ERR2221294
Subsystem of AGORA2 Pediococcus acidilactici ERR2221294, a genome-scale metabolic model of Pediococcus acidilactici ERR2221294, version 2.01. It holds 8 reactions and 6 genes.
Reactions are grouped by the subsystem they have in other AGORA2 strains.

1. acyl-carrier protein synthase, EC 2.7.8.7
   apoprotein + CoA → acyl carrier protein + H+ + adenosine 3,5-bismonophosphate(4-)  (cytoplasm)
   Genes: ERR2221294.contigs.RAST.CDS.941

2. 2 dehydropantoate 2 reductase, EC 1.1.1.169
   2-Dehydropantoate + H+ + NADPH ⇌ NADP+ + (R)-Pantoate  (cytoplasm)
   Genes: ERR2221294.contigs.RAST.CDS.1664

3. Pantothenate Kinase, EC 2.7.1.33
   ATP + (R)-Pantothenate → D-4-Phosphopantothenate + ADP + H+  (cytoplasm)
   Genes: ERR2221294.contigs.RAST.CDS.790

4. Phosphopantothenate-Cysteine Ligase, EC 6.3.2.-, 6.3.2.5
   D-4-Phosphopantothenate + ATP + L-cysteine → N-((R)-4-Phosphopantothenoyl)-L-cysteine + AMP + H+ + Diphosphate  (cytoplasm)
   Genes: ERR2221294.contigs.RAST.CDS.1749

5. Phosphopantothenoylcysteine Decarboxylase, EC 4.1.1.36
   N-((R)-4-Phosphopantothenoyl)-L-cysteine + H+ → CO2 + Pantetheine 4-phosphate  (cytoplasm)
   Genes: ERR2221294.contigs.RAST.CDS.1749 and ERR2221294.contigs.RAST.CDS.1749

6. Phosphopantetheine Adenylyltransferase (Ec 2.7.7.3)
   ATP + H+ + Pantetheine 4-phosphate → Dephospho-CoA + Diphosphate  (cytoplasm)
   Genes: ERR2221294.contigs.RAST.CDS.1417

7. Dephospho Coenzyme A Kinase, EC 2.7.1.24
   ATP + Dephospho-CoA → ADP + CoA + H+  (cytoplasm)
   Genes: ERR2221294.contigs.RAST.CDS.1826

8. (R)-4-Phosphopantothenate:L-Cysteine Ligase Ec:6.3.2.5
   D-4-Phosphopantothenate + CTP + L-cysteine → N-((R)-4-Phosphopantothenoyl)-L-cysteine + CMP + H+ + Diphosphate  (cytoplasm)
   Genes: ERR2221294.contigs.RAST.CDS.1749

Genes: ERR2221294.contigs.RAST.CDS.941, ERR2221294.contigs.RAST.CDS.1826, ERR2221294.contigs.RAST.CDS.1664, ERR2221294.contigs.RAST.CDS.790, ERR2221294.contigs.RAST.CDS.1749, ERR2221294.contigs.RAST.CDS.1417